A KEGG organism pathway
Organism: Kaistia sp. 32K (Prokaryotes > Bacteria > Alphaproteobacteria > Kaistia)
Genes are placed on KEGG's reference pathway by orthology. The organism may not use every step.

Reaction sequence 1:
(1) D-Fructose 6-phosphate => D-Glucosamine 6-phosphate. L-Glutamine + D-Fructose 6-phosphate <=> L-Glutamate + D-Glucosamine 6-phosphate (R00768, EC 2.6.1.16). Catalysed by glutamine---fructose-6-phosphate transaminase (isomerizing): glmS_1 (K32_22260), glmS_2 (K32_31130).
(2) D-Glucosamine 6-phosphate <=> alpha-D-Glucosamine 1-phosphate. alpha-D-Glucosamine 1-phosphate <=> D-Glucosamine 6-phosphate (R02060, EC 5.4.2.10). Catalysed by phosphoglucosamine mutase: glmM (K32_35450).
(3) alpha-D-Glucosamine 1-phosphate => N-Acetyl-alpha-D-glucosamine 1-phosphate. Acetyl-CoA + alpha-D-Glucosamine 1-phosphate <=> CoA + N-Acetyl-alpha-D-glucosamine 1-phosphate (R05332, EC 2.3.1.157). Catalysed by bifunctional UDP-N-acetylglucosamine pyrophosphorylase / glucosamine-1-phosphate N-acetyltransferase: glmU (K32_22270).
(4) N-Acetyl-alpha-D-glucosamine 1-phosphate => UDP-N-acetyl-alpha-D-glucosamine. UTP + N-Acetyl-alpha-D-glucosamine 1-phosphate <=> Diphosphate + UDP-N-acetyl-alpha-D-glucosamine (R00416, EC 2.7.7.23). Catalysed by bifunctional UDP-N-acetylglucosamine pyrophosphorylase / glucosamine-1-phosphate N-acetyltransferase: glmU.
(5) UDP-N-acetyl-alpha-D-glucosamine => UDP-N-acetyl-3-(1-carboxyvinyl)-D-glucosamine. Phosphoenolpyruvate + UDP-N-acetyl-alpha-D-glucosamine <=> UDP-N-acetyl-3-(1-carboxyvinyl)-D-glucosamine + Orthophosphate (R00660, EC 2.5.1.7). Catalysed by UDP-N-acetylglucosamine 1-carboxyvinyltransferase: murA (K32_03780).
(6) UDP-N-acetyl-3-(1-carboxyvinyl)-D-glucosamine => UDP-N-acetylmuramate. UDP-N-acetylmuramate + NAD+ <=> UDP-N-acetyl-3-(1-carboxyvinyl)-D-glucosamine + NADH + H+ (R03191, EC 1.3.1.98). Catalysed by UDP-N-acetylmuramate dehydrogenase: murB (K32_11710). Alternatively: UDP-N-acetylmuramate + NADP+ <=> UDP-N-acetyl-3-(1-carboxyvinyl)-D-glucosamine + NADPH + H+ (R03192, EC 1.3.1.98). Catalysed by UDP-N-acetylmuramate dehydrogenase: murB.

Reaction sequence 2:
(1) alpha-D-Glucose => alpha-D-Glucose 6-phosphate. ATP + alpha-D-Glucose <=> ADP + alpha-D-Glucose 6-phosphate (R01786, EC 2.7.1.2). Catalysed by glucokinase: glk (K32_46280); glucokinase: K32_09560, K32_20340.
(2) alpha-D-Glucose 6-phosphate <=> D-Glucose 1-phosphate. D-Glucose 1-phosphate <=> alpha-D-Glucose 6-phosphate (R00959, EC 5.4.2.2). Catalysed by phosphoglucomutase: celB_1 (K32_25080); phosphomannomutase / phosphoglucomutase: K32_47810.
(3) D-Glucose 1-phosphate <=> UDP-glucose. UTP + D-Glucose 1-phosphate <=> Diphosphate + UDP-glucose (R00289, EC 2.7.7.9). Catalysed by UTP--glucose-1-phosphate uridylyltransferase: K32_36400.

Reaction sequence 3:
(1) D-Fructose 6-phosphate <=> D-Mannose 6-phosphate. D-Mannose 6-phosphate <=> D-Fructose 6-phosphate (R00772, EC 5.3.1.8). Catalysed by mannose-6-phosphate isomerase: K32_34090; mannose-1-phosphate guanylyltransferase / mannose-6-phosphate isomerase: manC (K32_01980).
(2) D-Mannose 6-phosphate <=> D-Mannose 1-phosphate (R01818, EC 5.4.2.8). Catalysed by phosphomannomutase / phosphoglucomutase: K32_47810.
(3) D-Mannose 1-phosphate <=> GDP-mannose. GTP + D-Mannose 1-phosphate <=> Diphosphate + GDP-mannose (R00885, EC 2.7.7.13). Catalysed by mannose-1-phosphate guanylyltransferase / mannose-6-phosphate isomerase: manC.

Reaction sequence 4:
(1) UDP-glucose => UDP-glucuronate. UDP-glucose + H2O + 2 NAD+ <=> UDP-glucuronate + 2 NADH + 2 H+ (R00286, EC 1.1.1.22). Catalysed by UDPglucose 6-dehydrogenase: rkpK (K32_18470).
(2) UDP-glucuronate <=> UDP-D-galacturonate (R01385, EC 5.1.3.6). Catalysed by UDP-glucuronate 4-epimerase: uge (K32_45930).

Reaction sequence 5 (genes listed for only part of it):
(1) 1,6-Anhydro-N-acetyl-beta-muramate => N-Acetylmuramic acid 6-phosphate. ATP + 1,6-Anhydro-N-acetyl-beta-muramate + H2O <=> ADP + N-Acetylmuramic acid 6-phosphate (R12755, EC 2.7.1.170). Catalysed by anhydro-N-acetylmuramic acid kinase: anmK (K32_16980).
(2) N-Acetylmuramic acid 6-phosphate => N-Acetylmuramate. Reaction R11785. No gene is listed for this step.
(3) N-Acetylmuramate => N-Acetylmuramic acid alpha-1-phosphate. N-Acetylmuramate + ATP <=> N-Acetylmuramic acid alpha-1-phosphate + ADP (R11024, EC 2.7.1.221). Catalysed by N-acetylmuramate 1-kinase: K32_45130.
(4) N-Acetylmuramic acid alpha-1-phosphate => UDP-N-acetylmuramate. N-Acetylmuramic acid alpha-1-phosphate + UTP <=> UDP-N-acetylmuramate + Diphosphate (R11025, EC 2.7.7.99). Catalysed by N-acetyl-alpha-D-muramate 1-phosphate uridylyltransferase: galF (K32_45140).

Further reactions:
- UDP-glucuronate => UDP-D-xylose. UDP-glucuronate <=> UDP-D-xylose + CO2 (R01384, EC 4.1.1.35). Catalysed by UDP-glucuronate decarboxylase: K32_27890.
- UDP-glucose <=> UDP-alpha-D-galactose (R00291, EC 5.1.3.2). Catalysed by UDP-glucose 4-epimerase: K32_19010, K32_36380.
- N-Acetyl-D-glucosamine 6-phosphate => D-Glucosamine 6-phosphate. N-Acetyl-D-glucosamine 6-phosphate + H2O <=> D-Glucosamine 6-phosphate + Acetate (R02059, EC 3.5.1.25). Catalysed by N-acetylglucosamine-6-phosphate deacetylase: agaA (K32_06990), K32_31140.
- N-Acetyl-D-glucosamine => N-Acetyl-alpha-D-glucosamine 1-phosphate. N-Acetyl-D-glucosamine + ATP <=> N-Acetyl-alpha-D-glucosamine 1-phosphate + ADP (R08968, EC 2.7.1.162, 2.7.1.-). Catalysed by N-acetylmuramate 1-kinase: K32_45130.
- D-Glucosamine => D-Glucosamine 6-phosphate. ATP + D-Glucosamine <=> ADP + D-Glucosamine 6-phosphate (R01961, EC 2.7.1.8). Catalysed by glucosamine kinase: K32_31110.
- Chitobiose => N-Acetyl-D-glucosamine. Chitobiose + H2O <=> 2 N-Acetyl-D-glucosamine (R00022, EC 3.2.1.52). Catalysed by beta-N-acetylhexosaminidase: K32_17830.
- N-Acetylmuramic acid 6-phosphate <=> N-Acetyl-D-glucosamine 6-phosphate. (R)-Lactate + N-Acetyl-D-glucosamine 6-phosphate <=> N-Acetylmuramic acid 6-phosphate + H2O (R08555, EC 4.2.1.126). Catalysed by N-acetylmuramic acid 6-phosphate etherase: murQ (K32_31090).
- alpha-D-Glucose 6-phosphate <=> beta-D-Fructose 6-phosphate (R02740, EC 5.3.1.9). Catalysed by glucose-6-phosphate isomerase: pgi (K32_17200); glucose-6-phosphate isomerase, archaeal: pgiA (K32_41400).
- alpha-D-Glucose 6-phosphate <=> D-Fructose 6-phosphate (R13199, EC 5.3.1.9). Catalysed by glucose-6-phosphate isomerase: pgi; glucose-6-phosphate isomerase, archaeal: pgiA.
- D-Glucose 1-phosphate <=> ADP-glucose. ATP + D-Glucose 1-phosphate <=> Diphosphate + ADP-glucose (R00948, EC 2.7.7.27). Catalysed by glucose-1-phosphate adenylyltransferase: glgC (K32_04890).
- D-Glucose 1-phosphate <=> CDP-glucose. CTP + D-Glucose 1-phosphate <=> Diphosphate + CDP-glucose (R00956, EC 2.7.7.33). Catalysed by glucose-1-phosphate cytidylyltransferase: rfbF (K32_21020), gcd1 (K32_25450).
- D-Glucose 1-phosphate => dTDP-glucose. dTTP + D-Glucose 1-phosphate <=> Diphosphate + dTDP-glucose (R02328, EC 2.7.7.24). Catalysed by glucose-1-phosphate thymidylyltransferase: K32_31370.
- 1,4-beta-D-Xylan => D-Xylose. D-Xylose + 1,4-beta-D-Xylan <=> 1,4-beta-D-Xylan + H2O (R01433, EC 3.2.1.37). Catalysed by xylan 1,4-beta-xylosidase: xynA_2 (K32_37990).
- D-Mannose => D-Mannose 6-phosphate. Protein N(pi)-phospho-L-histidine + D-Mannose <=> Protein histidine + D-Mannose 6-phosphate (R02630, EC 2.7.1.191). Catalysed by mannose PTS system EIIA component: K32_45080.
- D-Fructose => D-Fructose 6-phosphate. ATP + D-Fructose <=> ADP + D-Fructose 6-phosphate (R00760, EC 2.7.1.4). Catalysed by fructokinase: K32_22290.

This pathway is Amino sugar and nucleotide sugar metabolism - Kaistia sp. 32K.
KEGG pathway kai00520
Class: Metabolism > Glycan biosynthesis and metabolism

Modules complete in this genome:
- UDP-Glc biosynthesis, Glc => UDP-Glc (M00549)
- UDP-GlcNAc biosynthesis, prokaryotes, Fru-6P => UDP-GlcNAc (M00909)
- UDP-MurNAc biosynthesis, Fru-6P => UDP-MurNAc (M00995)
- UDP-GlcA/GalA biosynthesis, UDP-Glc => UDP-GlcA => UDP-GalA (M00999)
- GDP-Man biosynthesis, Fru-6P => GDP-Man (M01000)
